Protein modification > lipidation > glycophosphatidylinositol (GPI) anchor addition > GPI transamidase complex > component PIG-K
Solanum lycopersicum, MapMan bin assignment (PLAZA 5.0)

Identifier: 18.3.4.2.1
Parent bin: Protein modification > lipidation > glycophosphatidylinositol (GPI) anchor addition > GPI transamidase complex

Genes assigned to this bin (1):
- LOC101249586 (uncharacterized LOC101249586)
